Pathway: Chemical carcinogenesis - reactive oxygen species - Ovis aries (sheep)
KEGG pathway oas05208
Organism: Ovis aries (sheep) (Eukaryotes > Animals > Mammals > Artiodactyla)
Genes are placed on KEGG's reference pathway by orthology. The organism may not use every step.
Class: Human Diseases > Cancer: overview

It is well established that cancer is a multi-step process which involves initiation, promotion and progression. Chemical carcinogens can alter any of these processes to induce their carcinogenic effects. In the majority of instances, chemical carcinogens, directly or after xenobiotic metabolism, induce DNA damage and act in a 'genotoxic' manner. There is, however, a group of carcinogens that induce cancer via nongenotoxic mechanisms. The biochemical modes of action for nongenotoxic carcinogens are diverse, one example of which is induction of oxidative stress. Trace metals and organic xenobiotics are typical classes of environmental pollutants with prooxidant effects. Trace metals generate reactive oxygen species (ROS) depending on their ability to lose electrons and catalyze Haber Weiss and Fenton reactions. ROS are also generated due to induction of various cytochrome P450 isoenzymes during detoxification of chemical carcinogens. Increased ROS generation often has been linked to DNA damage that can lead to mutations and may, therefore, play an important role in the initiation and progression of multistage carcinogenesis. Besides causing DNA damage, ROS further induce multiple intracellular signaling pathways, notably NF-kappa B, JNK/SAPK/p38, as well as Erk/MAPK. These signaling routes can lead to transcriptional induction of target genes that could promote proliferation or confer apoptosis resistance to exposed cells.

[Interactions and regulation (reference wiring, genes placed by orthology)]
- Methanearsonous acid inhibits SDHA group (SDHA, SDHB, SDHC, SDHD, 780442 [SDHD], 780772 [SDHD]) and COX3 group (COX3, COX1, COX2, COX5A, 101117799 [COX5A], 114117785 [COX7A], 101108109 [COX7B], 114114909 [COX7C], 121817046 [COX8]).
- Dimethylarsinous acid inhibits SDHA group.
- Cadmium inhibits CYTB group (CYTB, UQCRH, 101113001 [UQCRFS1], 101113599 [CYC1], 101110095 [QCR1], 101102527 [QCR2], 101115589 [QCR6], 101108663 [QCR7], 101121420 [QCR8], 101108778 [QCR9]).
- Cadmium indirectly represses expression of SOD1/101115136 [SOD1].
- DDT indirectly inhibits SOD1/101115136 [SOD1].
- Lead inhibits SOD1/101115136 [SOD1] and CAT.
- Benzo[a]pyrene activates AHR.
- AHR induces expression of CYP1A1 and 101119706 [CYP1B1].
- 2,3,7,8-Tetrachlorodibenzodioxin activates AHR.
- 2,2',4,4'-Tetrabromodiphenyl ether indirectly induces expression of the complex of NOX4 + 101106452 [CYBA].
- The complex of NOX4 + 101106452 [CYBA] activates Superoxide.
- 4-(N-Nitrosomethylamino)-1-(3-pyridyl)-1-butanone indirectly induces expression of the complex of 101106452 [CYBA] + NCF1 + NCF2 + NOX1.
- The complex of 101106452 [CYBA] + NCF1 + NCF2 + NOX1 activates Superoxide.
- HGF activates MET.
- MET activates PIK3R2 group (PIK3R2, PIK3R1, PIK3R3, PIK3CB, PIK3CA, PIK3CD) and GRB2/114110058 [GRB2].
- GRB2/114110058 [GRB2] activates SOS2/SOS1.
- SOS2/SOS1 activates HRAS group (HRAS, KRAS, NRAS, 114114919 [HRAS]).
- HRAS group activates BRAF/RAF1/ARAF and MAPK13 group (MAPK13, MAPK14, MAPK12, MAPK11).
- BRAF/RAF1/ARAF activates MAP2K1/MAP2K2 by phosphorylation.
- MAP2K1/MAP2K2 activates MAPK1/MAPK3 by phosphorylation.
- MAPK1/MAPK3 activates JUN/FOS.
- MAPK13 group activates JUN/FOS.
- PIK3R2 group activates RAC1.
- PIK3R2 group activates Phosphatidylinositol-3,4,5-trisphosphate.
- RAC1 activates the complex of 101106452 [CYBA] + NCF1 + NCF2 + NOX1.
- Phosphatidylinositol-3,4,5-trisphosphate inhibits PTEN by dephosphorylation.
- Phosphatidylinositol-3,4,5-trisphosphate activates AKT1/AKT3/AKT2 and PDPK1.
- AKT1/AKT3/AKT2 inhibits FOXO3 and BAD by phosphorylation.
- PDPK1 activates AKT1/AKT3/AKT2 by phosphorylation.
- Benzo[a]pyrene indirectly induces expression of the complex of 101106452 [CYBA] + NCF1 + NCF2 + NOX1.
- EGFR activates GRB2/114110058 [GRB2] and PIK3R2 group.
- Reactive oxygen species inhibits PTEN, PTPN1, PTPRJ group (PTPRJ, ACP1, PTPN11, 101107037 [PTPN11]) and KEAP1.
- Reactive oxygen species activates MAP3K5, CHUK/IKBKB/IKBKG, PLD2/PLD1, MAP3K14 and HIF1A.
- MAP3K5 activates MAP2K4/MAP2K7 and MAPK13 group.
- MAP2K4/MAP2K7 activates MAPK8/MAPK10/MAPK9 by phosphorylation.
- MAPK8/MAPK10/MAPK9 activates JUN/FOS.
- PTPN1 inhibits MET by dephosphorylation.
- PTPRJ group inhibits SRC and PTK2.
- SRC activates ABL1/ABL2.
- SRC activates PRKCD by phosphorylation.
- PRKCD activates PRKD1/PRKD2/PRKD3 by phosphorylation.
- PRKD1/PRKD2/PRKD3 activates CHUK/IKBKB/IKBKG.
- CHUK/IKBKB/IKBKG phosphorylates NFKBIA.
- ABL1/ABL2 activates PRKD1/PRKD2/PRKD3 by phosphorylation.
- MAP3K14 activates RELA/NFKB1.
- PLD2/PLD1 activates PRKD1/PRKD2/PRKD3.
- KEAP1 inhibits NFE2L2.
- NFE2L2 induces expression of NQO1, HMOX1 and AKR1A1 group (AKR1A1, 101107119 [AKR1C3], 101107541 [AKR1C3], 101107809 [AKR1C3], 101109111 [AKR1C3], 101109377 [AKR1C3], 101110434 [AKR1C3], 101110693 [AKR1C3], 105614315 [AKR1C3], 106990122 [AKR1C3], 114108656 [AKR1C3]).
- The complex of HIF1A + ARNT induces expression of VEGFA.

[Genes]
- AKR1A1 (101121637): aldo-keto reductase family 1 member A1 isoform X2 [K00002; EC 1.1.1.2]
- 101114408: carbonyl reductase [NADPH] 1 [K00079; EC 1.1.1.184, 1.1.1.189, 1.1.1.197]
- 101114663: carbonyl reductase [NADPH] 1 [K00079; EC 1.1.1.184, 1.1.1.189, 1.1.1.197]
- 101115172: carbonyl reductase [NADPH] 1-like [K00079; EC 1.1.1.184, 1.1.1.189, 1.1.1.197]
- 114110594: carbonyl reductase [NADPH] 1-like [K00079; EC 1.1.1.184, 1.1.1.189, 1.1.1.197]
- SDHA (100036762): succinate dehydrogenase [ubiquinone] flavoprotein subunit, mitochondrial [K00234; EC 1.3.5.1]
- SDHB (101108729): succinate dehydrogenase [ubiquinone] iron-sulfur subunit, mitochondrial isoform X3 [K00235; EC 1.3.5.1]
- SDHC (101105616): succinate dehydrogenase cytochrome b560 subunit, mitochondrial [K00236]
- SDHD (101111485): succinate dehydrogenase [ubiquinone] cytochrome b small subunit, mitochondrial isoform X1 [K00237]
- 780442: succinate dehydrogenase (ubiquinone) membrane anchor subunit [K00237]
- 780772: succinate dehydrogenase (ubiquinone) membrane anchor subunit [K00237]
- NQO1 (101121876): NAD(P)H dehydrogenase [quinone] 1 isoform X1 [K00355; EC 1.6.5.2]
- 101113001: cytochrome b-c1 complex subunit Rieske, mitochondrial [K00411; EC 7.1.1.8]
- CYTB (808260): ubiquinol-cytochrome c reductase cytochrome b subunit [K00412]
- 101113599: ubiquinol-cytochrome c reductase cytochrome c1 subunit [K00413]
- 101110095: ubiquinol-cytochrome c reductase core subunit 1 [K00414]
- 101102527: ubiquinol-cytochrome c reductase core subunit 2 [K00415]
- UQCRH (100270719): ubiquinol-cytochrome c reductase subunit 6 [K00416]
- 101115589: ubiquinol-cytochrome c reductase subunit 6 [K00416]
- 101108663: ubiquinol-cytochrome c reductase subunit 7 [K00417]
- 101121420: ubiquinol-cytochrome c reductase subunit 8 [K00418]
- 101108778: ubiquinol-cytochrome c reductase subunit 9 [K00419]
- HMOX1 (101120910): heme oxygenase 1 [K00510; EC 1.14.14.18]
- 100037663: glutathione S-transferase Mu 5 [K00799; EC 2.5.1.18]
- GSTA1 (100141301): glutathione S-transferase A1 [K00799; EC 2.5.1.18]
- MGST1 (101103462): microsomal glutathione S-transferase 1 [K00799; EC 2.5.1.18]
- 101106720: glutathione S-transferase A1-like [K00799; EC 2.5.1.18]
- 101106976: glutathione S-transferase A4-like [K00799; EC 2.5.1.18]
- 101107232: glutathione S-transferase A4 [K00799; EC 2.5.1.18]
- 101107401: glutathione S-transferase Mu 1 isoform X2 [K00799; EC 2.5.1.18]
- 101107831: glutathione S-transferase Mu 1-like isoform X2 [K00799; EC 2.5.1.18]
- 101108092: glutathione S-transferase Mu 1 [K00799; EC 2.5.1.18]
- 101108705: glutathione S-transferase Mu 1-like isoform X1 [K00799; EC 2.5.1.18]
- 101111397: glutathione S-transferase theta-4 isoform X1 [K00799; EC 2.5.1.18]
- 101111664: glutathione S-transferase theta-1 isoform X2 [K00799; EC 2.5.1.18]
- MGST3 (101112365): glutathione S-transferase 3, mitochondrial [K00799; EC 2.5.1.18]
- 101115083: glutathione S-transferase omega-1-like [K00799; EC 2.5.1.18]
- 101115496: glutathione S-transferase omega-2 [K00799; EC 2.5.1.18]
- 101115543: glutathione S-transferase omega-1-like [K00799; EC 2.5.1.18]
- MGST2 (101115574): microsomal glutathione S-transferase 2 isoform X1 [K00799; EC 2.5.1.18]
- 101116273: glutathione S-transferase omega-1-like isoform X1 [K00799; EC 2.5.1.18]
- 101118990: glutathione S-transferase theta-3 isoform X2 [K00799; EC 2.5.1.18]
- 106990219: glutathione S-transferase Mu 1-like [K00799; EC 2.5.1.18]
- 114108595: glutathione S-transferase A1-like [K00799; EC 2.5.1.18]
- 114108708: glutathione S-transferase Mu 1-like [K00799; EC 2.5.1.18]
- 114116333: glutathione S-transferase Mu 1 [K00799; EC 2.5.1.18]
- 121817434: glutathione S-transferase A1-like [K00799; EC 2.5.1.18]
- GSTA1-1 (443054): glutathione S-transferase A2 [K00799; EC 2.5.1.18]
- PIK3CB (101109759): phosphatidylinositol 4,5-bisphosphate 3-kinase catalytic subunit beta isoform [K00922; EC 2.7.1.153]
- PIK3CA (101110015): phosphatidylinositol 4,5-bisphosphate 3-kinase catalytic subunit alpha isoform [K00922; EC 2.7.1.153]
- PIK3CD (101117348): phosphatidylinositol 4,5-bisphosphate 3-kinase catalytic subunit delta isoform isoform X3 [K00922; EC 2.7.1.153]
- PTEN (101119351): phosphatidylinositol 3,4,5-trisphosphate 3-phosphatase and dual-specificity protein phosphatase PTEN isoform X2 [K01110; EC 3.1.3.16, 3.1.3.48, 3.1.3.67]
- PLD2 (101110687): phospholipase D2 isoform X2 [K01115; EC 3.1.4.4]
- PLD1 (101114661): phospholipase D1 isoform X1 [K01115; EC 3.1.4.4]
- EPHX1 (101111038): epoxide hydrolase 1 [K01253; EC 3.3.2.9]
- ATP8 (808253): F-type H+-transporting ATPase subunit 8 [K02125]
- ATP6 (808254): F-type H+-transporting ATPase subunit a [K02126]
- ATP5PB (101114570): F-type H+-transporting ATPase subunit b [K02127]
- 114118339: F-type H+-transporting ATPase subunit b [K02127]
- ATP5MC3 (101108285): F-type H+-transporting ATPase subunit c [K02128]
- 105615318: F-type H+-transporting ATPase subunit c [K02128]
- 114112591: F-type H+-transporting ATPase subunit c [K02128]
- ATP5MC1 (443410): F-type H+-transporting ATPase subunit c [K02128]
- ATP5MC2 (443542): F-type H+-transporting ATPase subunit c [K02128]
- ATP5PF (101113030): F-type H+-transporting ATPase subunit 6 [K02131]
- ATP5F1A (101111413): F-type H+-transporting ATPase subunit alpha [K02132]
- 101119460: F-type H+-transporting ATPase subunit alpha [K02132]
- ATP5F1B (101106318): ATP synthase subunit beta, mitochondrial [K02133; EC 7.1.2.2]
- ATP5F1D (101117502): F-type H+-transporting ATPase subunit delta [K02134]
- ATP5F1E (105606223): F-type H+-transporting ATPase subunit epsilon [K02135]
- 114113047: F-type H+-transporting ATPase subunit epsilon [K02135]
- ATP5F1C (101115299): F-type H+-transporting ATPase subunit gamma [K02136]
- ATP5PO (100305130): F-type H+-transporting ATPase subunit O [K02137]
- ATP5PD (100217408): F-type H+-transporting ATPase subunit d [K02138]
- 105603365: F-type H+-transporting ATPase subunit d [K02138]
- BAD (780444): bcl2-associated agonist of cell death [K02158]
- COX1 (808251): cytochrome c oxidase subunit I [K02256; EC 7.1.1.9]
- COX2 (808252): cytochrome c oxidase subunit 2 [K02261]
- COX3 (808261): cytochrome c oxidase subunit 3 [K02262]
- COX5A (100170667): cytochrome c oxidase subunit 5a [K02264]
- 101117799: cytochrome c oxidase subunit 5a [K02264]
- 114117785: cytochrome c oxidase subunit 7A2, mitochondrial-like [K02270]
- 101108109: cytochrome c oxidase subunit 7B, mitochondrial-like [K02271]
- 114114909: cytochrome c oxidase subunit 7C, mitochondrial [K02272]
- 121817046: cytochrome c oxidase subunit 8C, mitochondrial [K02273]
- NFKB1 (101108228): nuclear factor NF-kappa-B p105 subunit isoform X2 [K02580]
- PIK3R2 (101111546): phosphatidylinositol 3-kinase regulatory subunit beta isoform X2 [K02649]
- PIK3R1 (101121455): phosphatidylinositol 3-kinase regulatory subunit alpha isoform X3 [K02649]
- PIK3R3 (101123247): phosphatidylinositol 3-kinase regulatory subunit gamma isoform X1 [K02649]
- HRAS (101104357): GTPase HRas isoform X1 [K02833]
- 114114919: GTPase HRas-like [K02833]
- SOS2 (101102732): son of sevenless homolog 2 isoform X1 [K03099]
- SOS1 (101118865): son of sevenless homolog 1 isoform X2 [K03099]
- CAT (100307035): catalase isoform X2 [K03781; EC 1.11.1.6]
- ND1 (808249): NADH dehydrogenase subunit 1 [K03878; EC 7.1.1.2]
- ND2 (808250): NADH dehydrogenase subunit 2 [K03879; EC 7.1.1.2]
- ND3 (808255): NADH dehydrogenase subunit 3 [K03880; EC 7.1.1.2]
- ND4 (808257): NADH dehydrogenase subunit 4 [K03881; EC 7.1.1.2]
- ND4L (808256): NADH dehydrogenase subunit 4L [K03882; EC 7.1.1.2]
- ND5 (808258): NADH dehydrogenase subunit 5 [K03883; EC 7.1.1.2]
- ND6 (808259): NADH dehydrogenase subunit 6 [K03884; EC 7.1.1.2]
- NDUFS1 (101115434): NADH-ubiquinone oxidoreductase 75 kDa subunit, mitochondrial [K03934; EC 7.1.1.2]
- NDUFS2 (101104108): NADH dehydrogenase [ubiquinone] iron-sulfur protein 2, mitochondrial [K03935; EC 7.1.1.2]
- NDUFS3 (101118985): NADH dehydrogenase [ubiquinone] iron-sulfur protein 3, mitochondrial [K03936; EC 7.1.1.2]
- NDUFS4 (101118899): NADH dehydrogenase (ubiquinone) Fe-S protein 4 [K03937]
- NDUFS5 (101118232): NADH dehydrogenase (ubiquinone) Fe-S protein 5 [K03938]
- NDUFS6 (101111395): NADH dehydrogenase (ubiquinone) Fe-S protein 6 [K03939]
- NDUFS7 (101114702): NADH dehydrogenase [ubiquinone] iron-sulfur protein 7, mitochondrial isoform X6 [K03940; EC 7.1.1.2]
- NDUFS8 (101112935): NADH dehydrogenase [ubiquinone] iron-sulfur protein 8, mitochondrial isoform X1 [K03941; EC 7.1.1.2]
- NDUFV1 (101121129): NADH dehydrogenase [ubiquinone] flavoprotein 1, mitochondrial [K03942; EC 7.1.1.2]
- NDUFV2 (101103690): NADH dehydrogenase [ubiquinone] flavoprotein 2, mitochondrial [K03943; EC 7.1.1.2]
- NDUFV3 (101105620): NADH dehydrogenase (ubiquinone) flavoprotein 3 [K03944]
- 121815982: NADH dehydrogenase [ubiquinone] 1 alpha subcomplex subunit 1 [K03945]
- NDUFA2 (101119470): NADH dehydrogenase (ubiquinone) 1 alpha subcomplex subunit 2 [K03946]
- NDUFA3 (101103257): NADH dehydrogenase (ubiquinone) 1 alpha subcomplex subunit 3 [K03947]
- 101114379: NADH dehydrogenase (ubiquinone) 1 alpha subcomplex subunit 5 [K03949]
- NDUFA5 (101123463): NADH dehydrogenase (ubiquinone) 1 alpha subcomplex subunit 5 [K03949]
- NDUFA6 (101114007): NADH dehydrogenase (ubiquinone) 1 alpha subcomplex subunit 6 [K03950]
- NDUFA7 (101103062): NADH dehydrogenase (ubiquinone) 1 alpha subcomplex subunit 7 [K03951]
- NDUFA8 (101114253): NADH dehydrogenase (ubiquinone) 1 alpha subcomplex subunit 8 [K03952]
- NDUFA9 (101115781): NADH dehydrogenase (ubiquinone) 1 alpha subcomplex subunit 9 [K03953]
- NDUFA10 (101122393): NADH dehydrogenase (ubiquinone) 1 alpha subcomplex subunit 10 [K03954]
- NDUFAB1 (101115773): NADH dehydrogenase (ubiquinone) 1 alpha/beta subcomplex 1, acyl-carrier protein [K03955]
- 101116843: NADH dehydrogenase (ubiquinone) 1 alpha/beta subcomplex 1, acyl-carrier protein [K03955]
- NDUFA11 (101108484): NADH dehydrogenase (ubiquinone) 1 alpha subcomplex subunit 11 [K03956]
- NDUFB1 (101113437): NADH dehydrogenase (ubiquinone) 1 beta subcomplex subunit 1 [K03957]
- 114115567: NADH dehydrogenase (ubiquinone) 1 beta subcomplex subunit 1 [K03957]
- NDUFB2 (101107189): NADH dehydrogenase (ubiquinone) 1 beta subcomplex subunit 2 [K03958]
- NDUFB3 (101106662): NADH dehydrogenase (ubiquinone) 1 beta subcomplex subunit 3 [K03959]
- NDUFB4 (101108353): NADH dehydrogenase (ubiquinone) 1 beta subcomplex subunit 4 [K03960]
- NDUFB5 (101108008): NADH dehydrogenase (ubiquinone) 1 beta subcomplex subunit 5 [K03961]
- NDUFB6 (100462693): NADH dehydrogenase (ubiquinone) 1 beta subcomplex subunit 6 [K03962]
- NDUFB7 (101121851): NADH dehydrogenase (ubiquinone) 1 beta subcomplex subunit 7 [K03963]
- NDUFB8 (100415906): NADH dehydrogenase (ubiquinone) 1 beta subcomplex subunit 8 [K03964]
- NDUFB9 (101106179): NADH dehydrogenase (ubiquinone) 1 beta subcomplex subunit 9 [K03965]
- NDUFB10 (101112370): NADH dehydrogenase (ubiquinone) 1 beta subcomplex subunit 10 [K03966]
- NDUFC1 (101116510): NADH dehydrogenase (ubiquinone) 1 subunit C1 [K03967]
- 114112897: NADH dehydrogenase (ubiquinone) 1 subunit C1 [K03967]
- NDUFC2 (101109923): NADH dehydrogenase (ubiquinone) 1 subunit C2 [K03968]
- 101107119: dihydrodiol dehydrogenase 3-like [K04119; EC 1.1.1.51, 1.1.1.188, 1.1.1.213, 1.1.1.357]
- 101107541: dihydrodiol dehydrogenase 3-like isoform X1 [K04119; EC 1.1.1.51, 1.1.1.188, 1.1.1.213, 1.1.1.357]
- 101107809: dihydrodiol dehydrogenase 3-like isoform X3 [K04119; EC 1.1.1.51, 1.1.1.188, 1.1.1.213, 1.1.1.357]
- 101109111: dihydrodiol dehydrogenase 3 isoform X1 [K04119; EC 1.1.1.51, 1.1.1.188, 1.1.1.213, 1.1.1.357]
- 101109377: dihydrodiol dehydrogenase 3-like isoform X1 [K04119; EC 1.1.1.51, 1.1.1.188, 1.1.1.213, 1.1.1.357]
- 101110434: dihydrodiol dehydrogenase 3-like isoform X1 [K04119; EC 1.1.1.51, 1.1.1.188, 1.1.1.213, 1.1.1.357]
- 101110693: LOW QUALITY PROTEIN: prostaglandin F synthase 1-like [K04119; EC 1.1.1.51, 1.1.1.188, 1.1.1.213, 1.1.1.357]
- 105614315: dihydrodiol dehydrogenase 3-like isoform X1 [K04119; EC 1.1.1.51, 1.1.1.188, 1.1.1.213, 1.1.1.357]
- 106990122: dihydrodiol dehydrogenase 3-like [K04119; EC 1.1.1.51, 1.1.1.188, 1.1.1.213, 1.1.1.357]
- 114108656: prostaglandin F synthase 1-like isoform X1 [K04119; EC 1.1.1.51, 1.1.1.188, 1.1.1.213, 1.1.1.357]
- EGFR (780479): epidermal growth factor receptor isoform X1 [K04361; EC 2.7.10.1]
- GRB2 (101109893): growth factor receptor-bound protein 2 isoform X5 [K04364]
- 114110058: growth factor receptor-bound protein 2 [K04364]
- BRAF (101107438): serine/threonine-protein kinase B-raf isoform X3 [K04365; EC 2.7.11.1]
- RAF1 (101103190): RAF proto-oncogene serine/threonine-protein kinase [K04366; EC 2.7.11.1]
- MAP2K1 (101123635): dual specificity mitogen-activated protein kinase kinase 1 isoform X2 [K04368; EC 2.7.12.2]
- MAP2K2 (101113846): dual specificity mitogen-activated protein kinase kinase 2 isoform X1 [K04369; EC 2.7.12.2]
- MAPK1 (101115485): mitogen-activated protein kinase 1 isoform X2 [K04371; EC 2.7.11.24]
- MAPK3 (101123008): mitogen-activated protein kinase 3 [K04371; EC 2.7.11.24]
- FOS (443218): protein c-Fos [K04379]
- RAC1 (100101233): ras-related C3 botulinum toxin substrate 1 [K04392]
- MAP3K5 (101121018): mitogen-activated protein kinase kinase kinase 5 isoform X2 [K04426; EC 2.7.11.25]
- MAP2K4 (101115045): dual specificity mitogen-activated protein kinase kinase 4 isoform X3 [K04430; EC 2.7.12.2]
- MAP2K7 (100302082): dual specificity mitogen-activated protein kinase kinase 7 [K04431; EC 2.7.12.2]
- MAPK8 (101116201): mitogen-activated protein kinase 8 isoform X1 [K04440; EC 2.7.11.24]
- MAPK10 (101120665): mitogen-activated protein kinase 10 isoform X2 [K04440; EC 2.7.11.24]
- MAPK9 (101120826): mitogen-activated protein kinase 9 isoform X1 [K04440; EC 2.7.11.24]
- MAPK13 (100194428): mitogen-activated protein kinase 13 [K04441; EC 2.7.11.24]
- MAPK14 (100217411): mitogen-activated protein kinase 14 [K04441; EC 2.7.11.24]
- MAPK12 (101115956): mitogen-activated protein kinase 12 isoform X1 [K04441; EC 2.7.11.24]
- MAPK11 (101116223): mitogen-activated protein kinase 11 isoform X2 [K04441; EC 2.7.11.24]
- JUN (443219): transcription factor Jun [K04448]
- AKT1 (100294652): RAC-alpha serine/threonine-protein kinase [K04456; EC 2.7.11.1]
- AKT3 (101118462): RAC-gamma serine/threonine-protein kinase isoform X2 [K04456; EC 2.7.11.1]
- AKT2 (101119242): RAC-beta serine/threonine-protein kinase [K04456; EC 2.7.11.1]
- MAP3K14 (101118799): mitogen-activated protein kinase kinase kinase 14 isoform X1 [K04466; EC 2.7.11.25]
- CHUK (101111143): inhibitor of nuclear factor kappa-B kinase subunit alpha isoform X1 [K04467; EC 2.7.11.10]
- SOD2 (780457): superoxide dismutase [Mn], mitochondrial [K04564; EC 1.15.1.1]
- SOD1 (100270717): superoxide dismutase [Cu-Zn] [K04565; EC 1.15.1.1]
- 101115136: superoxide dismutase, Cu-Zn family [K04565; EC 1.15.1.1]
- NFKBIA (780520): NF-kappa-B inhibitor alpha [K04734]
- RELA (101102191): transcription factor p65 [K04735]
- MET (443076): hepatocyte growth factor receptor precursor [K05099; EC 2.7.10.1]
- VEGFA (443103): vascular endothelial growth factor A precursor [K05448]
- HGF (443075): hepatocyte growth factor isoform X1 [K05460]
- NFE2L2 (101104966): nuclear factor erythroid 2-related factor 2 isoform X2 [K05638]
- PTPN1 (101118209): tyrosine-protein phosphatase non-receptor type 1 isoform X1 [K05696; EC 3.1.3.48]
- PTPRJ (101121292): receptor-type tyrosine-protein phosphatase eta [K05698; EC 3.1.3.48]
- SRC (101103084): proto-oncogene tyrosine-protein kinase Src isoform X1 [K05704; EC 2.7.10.2]
- PTK2 (101120842): focal adhesion kinase 1 isoform X13 [K05725; EC 2.7.10.2]
- VDAC1 (100145866): voltage-dependent anion-selective channel protein 1 [K05862]
- SLC25A4 (100147787): ADP/ATP translocase 1 [K05863]
- SLC25A5 (100147788): ADP/ATP translocase 2 [K05863]
- SLC25A6 (100147789): ADP/ATP translocase 3 [K05863]
- SLC25A31 (101122465): ADP/ATP translocase 4 [K05863]
- PRKCD (101107639): protein kinase C delta type isoform X1 [K06068; EC 2.7.11.13]
- PRKD1 (101102016): serine/threonine-protein kinase D1 isoform X1 [K06070; EC 2.7.11.13]
- PRKD2 (101116853): serine/threonine-protein kinase D2 isoform X1 [K06070; EC 2.7.11.13]
- PRKD3 (101120649): serine/threonine-protein kinase D3 isoform X1 [K06070; EC 2.7.11.13]
- PDPK1 (101117211): 3-phosphoinositide-dependent protein kinase 1 isoform X1 [K06276; EC 2.7.11.1]
- ABL1 (101122941): tyrosine-protein kinase ABL1 isoform X1 [K06619; EC 2.7.10.2]
- IKBKB (780484): inhibitor of nuclear factor kappa-B kinase subunit beta isoform X2 [K07209; EC 2.7.11.10]
- IKBKG (101107332): NF-kappa-B essential modulator isoform X3 [K07210]
- 101107037: tyrosine-protein phosphatase non-receptor type 11-like isoform X4 [K07293; EC 3.1.3.48]
- PTPN11 (101114308): tyrosine-protein phosphatase non-receptor type 11 isoform X3 [K07293; EC 3.1.3.48]
- CYP1A1 (100170113): cytochrome P450 1A1 [K07408; EC 1.14.14.1]
- 101109214: cytochrome P450 1A2 [K07409; EC 1.14.14.1]
- 101119706: cytochrome P450 1B1 [K07410; EC 1.14.14.1]
- CYP2E1 (100568285): cytochrome P450 2E1 [K07415; EC 1.14.14.-]
- 101121539: cytochrome P450 2F3 isoform X2 [K07416; EC 1.14.14.1]
- AS3MT (101115498): arsenite methyltransferase isoform X1 [K07755; EC 2.1.1.137]
- KRAS (101114005): GTPase KRas isoform X1 [K07827]
- NRAS (101102438): GTPase NRas [K07828]
- NOX1 (100034667): NADPH oxidase 1 isoform X1 [K08008]
- 101106452: cytochrome b-245 light chain [K08009]
- NCF2 (101106094): neutrophil cytosol factor 2 isoform X2 [K08010]
- NCF1 (780489): neutrophil cytosol factor 1 isoform X1 [K08011]
- HIF1A (443519): hypoxia-inducible factor 1-alpha isoform X1 [K08268]
- EPHX2 (101106654): bifunctional epoxide hydrolase 2 [K08726; EC 3.3.2.10, 3.1.3.76]
- ARAF (100305131): serine/threonine-protein kinase A-Raf [K08845; EC 2.7.11.1]
- ABL2 (101121110): tyrosine-protein kinase ABL2 isoform X3 [K08887; EC 2.7.10.2]
- AHR (443467): aryl hydrocarbon receptor isoform X1 [K09093]
- ARNT (443285): aryl hydrocarbon receptor nuclear translocator [K09097]
- FOXO3 (100913151): forkhead box protein O3 [K09408]
- PPIF (101111516): peptidyl-prolyl cis-trans isomerase F, mitochondrial [K09565; EC 5.2.1.8]
- KEAP1 (101113845): kelch-like ECH-associated protein 1 isoform X2 [K10456]
- NDUFB11 (101117734): NADH dehydrogenase (ubiquinone) 1 beta subcomplex subunit 11 [K11351]
- NDUFA12 (100270720): NADH dehydrogenase (ubiquinone) 1 alpha subcomplex subunit 12 [K11352]
- NDUFA13 (101104823): NADH dehydrogenase (ubiquinone) 1 alpha subcomplex subunit 13 [K11353]
- LPO (443004): lactoperoxidase precursor [K12550; EC 1.11.1.7]
- ACP1 (101119876): low molecular weight phosphotyrosine protein phosphatase isoform X1 [K14394; EC 3.1.3.2, 3.1.3.48]
- SLC26A1 (114115367): sulfate anion transporter 1 [K14700]
- SLC26A2 (100294558): sulfate transporter [K14701]
- SLC26A6 (105603547): solute carrier family 26 member 6 isoform X1 [K14704]
- SLC26A9 (101111646): solute carrier family 26 member 9 isoform X1 [K14706]
- VDAC2 (101103533): voltage-dependent anion-selective channel protein 2 [K15040]
- 101102042: voltage-dependent anion-selective channel protein 3-like [K15041]
- VDAC3 (101118850): voltage-dependent anion-selective channel protein 3 [K15041]
- NOX4 (100034665): NADPH oxidase 4 isoform X2 [K21423; EC 1.6.3.-]
- EPHX3 (101120077): epoxide hydrolase 3 isoform X1 [K22368; EC 3.3.2.10]
- EPHX4 (101102684): epoxide hydrolase 4 [K22369; EC 3.3.-.-]
